Isopentenyl diphosphate biosynthesis via mevalonate pathway in Cuscuta campestris

Class: Isoprenoid biosynthesis. Proteins placed by automatic annotation (unreviewed entries).

Sub-pathway: isopentenyl diphosphate from (R)-mevalonate
Step 1 of 3: mevalonate kinase (EC 2.7.1.36). Genes: CCAM_LOCUS6452 (A0A484KRH2), CCAM_LOCUS42870 (A0A484NMR7)
  (R)-mevalonate + ATP = (R)-5-phosphomevalonate + ADP + H(+) [RHEA:17065]

Not placed at a step:
Other members. Genes: CCAM_LOCUS12352 (A0A484L2M5), CCAM_LOCUS37101 (A0A484N1Z8), CCAM_LOCUS45308 (A0A484NRC8)
